Carbohydrate-active enzymes of one genome, by CAZy family (locus or protein name [GenBank protein]).
Glycoside Hydrolases (GH) in 13 proteins; GlycosylTransferases (GT) in 50 proteins; Carbohydrate Esterases (CE) in 1 proteins; Carbohydrate-Binding Modules (CBM) in 6 proteins

GH3 (1): GS521_03915 [QHH63266.1]
GH5 (1): GS521_16495 [QHH65664.1]
GH13 (1): GS521_11260 [QHH64552.1]
GH18 (2): GS521_13385 [QHH64915.1]; GS521_05995 [QHH63629.1]
GH23 (3): GS521_16655 [QHH65693.1]; GS521_13745 [QHH64977.1]; GS521_10900 [QHH64487.1]
GH36 (1): GS521_11715 [QHH64634.1]
GH42 (1): GS521_00620 [QHH62698.1]
GH171 (2): GS521_05135 [QHH63475.1]; GS521_13410 [QHH64919.1]
GHnc (1): GS521_00015 [QHH62588.1]
GT2 (19): GS521_11955 [QHH64675.1]; GS521_11960 [QHH64676.1]; GS521_14455 [QHH65101.1]; GS521_11615 [QHH64615.1]; GS521_11410 [QHH64579.1]; GS521_14465 [QHH65103.1]; GS521_05335 [QHH63510.1]; GS521_12095 [QHH64701.1]; GS521_13105 [QHH64871.1]; GS521_11950 [QHH64674.1]; GS521_07715 [QHH63934.1]; GS521_11985 [QHH64681.1]; GS521_11995 [QHH64683.1]; GS521_11345 [QHH64567.1]; GS521_04990 [QHH65504.1]; GS521_12000 [QHH64684.1]; GS521_12270 [QHH64731.1]; GS521_02890 [QHH63097.1]; GS521_04870 [QHH63430.1]
GT4 (11): GS521_12065 [QHH64696.1]; GS521_06270 [QHH63678.1]; GS521_12045 [QHH64692.1]; GS521_07560 [QHH63906.1]; GS521_05690 [QHH63574.1]; GS521_17585 [QHH65856.1]; GS521_15335 [QHH65246.1]; GS521_00085 [QHH62599.1]; GS521_01345 [QHH62822.1]; GS521_01355 [QHH62824.1]; GS521_01350 [QHH62823.1]
GT9 (2): GS521_05700 [QHH63576.1]; GS521_13040 [QHH64860.1]
GT19 (1): GS521_11730 (LpxB) [QHH64637.1]
GT26 (1): GS521_04970 [QHH63449.1]
GT28 (1): GS521_08295 [QHH64036.1]
GT30 (1): GS521_13290 [QHH64897.1]
GT51 (6): GS521_15595 [QHH65292.1]; GS521_01750 [QHH65459.1]; GS521_05765 (PbpC) [QHH63589.1]; GS521_10985 [QHH64498.1]; GS521_15900 [QHH65347.1]; GS521_02010 [QHH62942.1]
GT89 (2): GS521_08275 [QHH64033.1]; GS521_04930 [QHH63442.1]
GT119 (2): GS521_12765 (RodA) [QHH64815.1]; GS521_08300 [QHH64037.1]
GT121 (2): GS521_05695 [QHH63575.1]; GS521_05330 [QHH63509.1]
GTnc (2): GS521_17590 [QHH65857.1]; GS521_12015 [QHH64687.1]
CE11 (1): GS521_06240 [QHH63672.1]
CBM50 (4): GS521_06540 [QHH65525.1]; GS521_09885 [QHH64316.1]; GS521_07815 [QHH63950.1]; GS521_02160 [QHH62968.1]
CBM50+CBM50 (1): GS521_02020 [QHH62944.1]
CBMnc (1): GS521_06895 [QHH63791.1]

The entry described above is Leptospira borgpetersenii R14-L.